A KEGG organism pathway
Organism: Firmicutes bacterium ASF500 (Prokaryotes > Bacteria > other Bacillota > unclassified Bacillota)
The steps and any description are KEGG's general ones. This genome's genes are matched to them by orthology.
Only part of this genome's gene assignments is listed here.

## Reactions
- UDP-N-acetyl-alpha-D-glucosamine => UDP-N-acetyl-3-(1-carboxyvinyl)-D-glucosamine. Phosphoenolpyruvate + UDP-N-acetyl-alpha-D-glucosamine <=> UDP-N-acetyl-3-(1-carboxyvinyl)-D-glucosamine + Orthophosphate (R00660, EC 2.5.1.7). Catalysed by UDP-N-acetylglucosamine 1-carboxyvinyltransferase: murAB (N510_002399), murA (N510_003083).
- UDP-N-acetyl-3-(1-carboxyvinyl)-D-glucosamine => UDP-N-acetylmuramate. UDP-N-acetylmuramate + NAD+ <=> UDP-N-acetyl-3-(1-carboxyvinyl)-D-glucosamine + NADH + H+ (R03191, EC 1.3.1.98). Catalysed by UDP-N-acetylmuramate dehydrogenase: murB (N510_003366).
- UDP-N-acetylmuramate => UDP-N-acetylmuramoyl-L-alanine. ATP + UDP-N-acetylmuramate + L-Alanine <=> ADP + Orthophosphate + UDP-N-acetylmuramoyl-L-alanine (R03193, EC 6.3.2.8). Catalysed by UDP-N-acetylmuramate--alanine ligase: murC (N510_000967).
- UDP-N-acetylmuramoyl-L-alanine => UDP-N-acetylmuramoyl-L-alanyl-D-glutamate. ATP + UDP-N-acetylmuramoyl-L-alanine + D-Glutamate <=> ADP + Orthophosphate + UDP-N-acetylmuramoyl-L-alanyl-D-glutamate (R02783, EC 6.3.2.9). Catalysed by UDP-N-acetylmuramoylalanine--D-glutamate ligase: murD (N510_000391).
- UDP-N-acetylmuramoyl-L-alanyl-gamma-D-glutamyl-L-lysine + D-Alanyl-D-alanine => UDPMurNAc(oyl-L-Ala-D-gamma-Glu-L-Lys-D-Ala-D-Ala). ATP + UDP-N-acetylmuramoyl-L-alanyl-gamma-D-glutamyl-L-lysine + D-Alanyl-D-alanine <=> ADP + Orthophosphate + UDPMurNAc(oyl-L-Ala-D-gamma-Glu-L-Lys-D-Ala-D-Ala) (R04573, EC 6.3.2.10). Catalysed by UDP-N-acetylmuramoyl-tripeptide--D-alanyl-D-alanine ligase: murF (N510_000445).
- UDPMurNAc(oyl-L-Ala-D-gamma-Glu-L-Lys-D-Ala-D-Ala) + di-trans,poly-cis-Undecaprenyl phosphate => MurAc(oyl-L-Ala-D-gamma-Glu-L-Lys-D-Ala-D-Ala)-diphospho-undecaprenol. UDPMurNAc(oyl-L-Ala-D-gamma-Glu-L-Lys-D-Ala-D-Ala) + di-trans,poly-cis-Undecaprenyl phosphate <=> UMP + MurAc(oyl-L-Ala-D-gamma-Glu-L-Lys-D-Ala-D-Ala)-diphospho-undecaprenol (R05629, EC 2.7.8.13). Catalysed by phospho-N-acetylmuramoyl-pentapeptide-transferase: mraY (N510_003080).
- MurAc(oyl-L-Ala-D-gamma-Glu-L-Lys-D-Ala-D-Ala)-diphospho-undecaprenol => Undecaprenyl-diphospho-N-acetylmuramoyl-(N-acetylglucosamine)-L-alanyl-gamma-D-glutamyl-L-lysyl-D-alanyl-D-alanine. MurAc(oyl-L-Ala-D-gamma-Glu-L-Lys-D-Ala-D-Ala)-diphospho-undecaprenol + UDP-N-acetyl-alpha-D-glucosamine <=> Undecaprenyl-diphospho-N-acetylmuramoyl-(N-acetylglucosamine)-L-alanyl-gamma-D-glutamyl-L-lysyl-D-alanyl-D-alanine + UDP (R05662, EC 2.4.1.227). Catalysed by UDP-N-acetylglucosamine--N-acetylmuramyl-(pentapeptide) pyrophosphoryl-undecaprenol N-acetylglucosamine transferase: murG (N510_003082).
- UDP-N-acetylmuramoyl-L-alanyl-D-glutamate => UDP-N-acetylmuramoyl-L-alanyl-gamma-D-glutamyl-meso-2,6-diaminopimelate. ATP + UDP-N-acetylmuramoyl-L-alanyl-D-glutamate + meso-2,6-Diaminoheptanedioate <=> ADP + Orthophosphate + UDP-N-acetylmuramoyl-L-alanyl-gamma-D-glutamyl-meso-2,6-diaminopimelate (R02788, EC 6.3.2.13). Catalysed by UDP-N-acetylmuramoyl-L-alanyl-D-glutamate--2,6-diaminopimelate ligase: murE_1 (N510_002254), murE_2 (N510_003079).
- UDP-N-acetylmuramoyl-L-alanyl-gamma-D-glutamyl-meso-2,6-diaminopimelate + D-Alanyl-D-alanine => UDP-N-acetylmuramoyl-L-alanyl-D-glutamyl-6-carboxy-L-lysyl-D-alanyl-D-alanine. ATP + UDP-N-acetylmuramoyl-L-alanyl-gamma-D-glutamyl-meso-2,6-diaminopimelate + D-Alanyl-D-alanine <=> ADP + Orthophosphate + UDP-N-acetylmuramoyl-L-alanyl-D-glutamyl-6-carboxy-L-lysyl-D-alanyl-D-alanine (R04617, EC 6.3.2.10). Catalysed by UDP-N-acetylmuramoyl-tripeptide--D-alanyl-D-alanine ligase: murF.
- UDP-N-acetylmuramoyl-L-alanyl-D-glutamyl-6-carboxy-L-lysyl-D-alanyl-D-alanine + di-trans,poly-cis-Undecaprenyl phosphate => Undecaprenyl-diphospho-N-acetylmuramoyl-L-alanyl-D-glutamyl-meso-2,6-diaminopimeloyl-D-alanyl-D-alanine. UDP-N-acetylmuramoyl-L-alanyl-D-glutamyl-6-carboxy-L-lysyl-D-alanyl-D-alanine + di-trans,poly-cis-Undecaprenyl phosphate <=> UMP + Undecaprenyl-diphospho-N-acetylmuramoyl-L-alanyl-D-glutamyl-meso-2,6-diaminopimeloyl-D-alanyl-D-alanine (R05630, EC 2.7.8.13). Catalysed by phospho-N-acetylmuramoyl-pentapeptide-transferase: mraY.
- Undecaprenyl-diphospho-N-acetylmuramoyl-L-alanyl-D-glutamyl-meso-2,6-diaminopimeloyl-D-alanyl-D-alanine => Undecaprenyl-diphospho-N-acetylmuramoyl-(N-acetylglucosamine)-L-alanyl-D-glutamyl-meso-2,6-diaminopimeloyl-D-alanyl-D-alanine. Undecaprenyl-diphospho-N-acetylmuramoyl-L-alanyl-D-glutamyl-meso-2,6-diaminopimeloyl-D-alanyl-D-alanine + UDP-N-acetyl-alpha-D-glucosamine <=> Undecaprenyl-diphospho-N-acetylmuramoyl-(N-acetylglucosamine)-L-alanyl-D-glutamyl-meso-2,6-diaminopimeloyl-D-alanyl-D-alanine + UDP (R05032, EC 2.4.1.227). Catalysed by UDP-N-acetylglucosamine--N-acetylmuramyl-(pentapeptide) pyrophosphoryl-undecaprenol N-acetylglucosamine transferase: murG.
- UDP-N-acetyl-3-(1-carboxyvinyl)-D-glucosamine => UDP-N-acetylmuramate. UDP-N-acetylmuramate + NADP+ <=> UDP-N-acetyl-3-(1-carboxyvinyl)-D-glucosamine + NADPH + H+ (R03192, EC 1.3.1.98). Catalysed by UDP-N-acetylmuramate dehydrogenase: murB.
- D-Alanine <=> D-Alanyl-D-alanine. ATP + 2 D-Alanine <=> ADP + Orthophosphate + D-Alanyl-D-alanine (R01150, EC 6.3.2.4). Catalysed by D-alanine-D-alanine ligase: ddl_1 (N510_000446).
- trans,trans-Farnesyl diphosphate => di-trans,poly-cis-Undecaprenyl diphosphate. trans,trans-Farnesyl diphosphate + 8 Isopentenyl diphosphate <=> di-trans,poly-cis-Undecaprenyl diphosphate + 8 Diphosphate (R06447, EC 2.5.1.31). Catalysed by undecaprenyl diphosphate synthase: uppS (N510_000641).
- di-trans,poly-cis-Undecaprenyl diphosphate => di-trans,poly-cis-Undecaprenyl phosphate. di-trans,poly-cis-Undecaprenyl diphosphate + H2O <=> di-trans,poly-cis-Undecaprenyl phosphate + Orthophosphate (R05627, EC 3.6.1.27). Catalysed by undecaprenyl-diphosphatase: uppP (N510_000432).

## Other genes on the map
- ftsW_2 (N510_003081): peptidoglycan glycosyltransferase [K03588; EC 2.4.99.28]
- mtgA (N510_003151): penicillin-binding protein 1A [K05366; EC 2.4.99.28, 3.4.16.4]
- mrdA (N510_002280): penicillin-binding protein 2 [K05515; EC 3.4.16.4]
- ftsW_1 (N510_001108): peptidoglycan glycosyltransferase [K05837; EC 2.4.99.28]
- dacB (N510_000510): serine-type D-Ala-D-Ala carboxypeptidase (penicillin-binding protein 5/6) [K07258; EC 3.4.16.4]
- dacF_1 (N510_002559): serine-type D-Ala-D-Ala carboxypeptidase (penicillin-binding protein 5/6) [K07258; EC 3.4.16.4]
- dacF_2 (N510_003006): serine-type D-Ala-D-Ala carboxypeptidase (penicillin-binding protein 5/6) [K07258; EC 3.4.16.4]
- vanYB_1 (N510_001800): zinc D-Ala-D-Ala carboxypeptidase [K07260; EC 3.4.17.14]
- vanYB_2 (N510_002081): zinc D-Ala-D-Ala carboxypeptidase [K07260; EC 3.4.17.14]
- vanYB_3 (N510_002196): zinc D-Ala-D-Ala carboxypeptidase [K07260; EC 3.4.17.14]
- spoVD (N510_003078): stage V sporulation protein D (sporulation-specific penicillin-binding protein) [K08384]

Name of this pathway: Peptidoglycan biosynthesis - Firmicutes bacterium ASF500
KEGG pathway fbs00550
Class: Metabolism > Glycan biosynthesis and metabolism

Peptidoglycan is a macromolecule made of long aminosugar strands cross-linked by short peptides. It forms the cell wall in bacteria surrounding the cytoplasmic membrane. The glycan strands are typically comprised of repeating N-acetylglucosamine (GlcNAc) and N-acetylmuramic acid (MurNAc) disaccharides. Each MurNAc is linked to a peptide of three to five amino acid residues. Disaccharide subunits are first assembled on the cytoplasmic side of the bacterial membrane on a polyisoprenoid anchor (lipid I and II). Polymerization of disaccharide subunits by transglycosylases and cross-linking of glycan strands by transpeptidases occur on the other side of the membrane. Bacterial cell wall biosynthesis inhibitors form a major class of antibiotics.
